MapMan bin: RNA biosynthesis > RNA polymerase III-dependent transcription > TFIIIe transcription factor complex > component RPC34
Species: Magnolia biondii
Database: MapMan bin assignment (PLAZA 5.0)
Identifier: 15.4.5.2
Parent bin: RNA biosynthesis > RNA polymerase III-dependent transcription > TFIIIe transcription factor complex

Genes assigned to this bin (1):
- MBI14_g44482_MAGBIO
